RNA processing > RNA modification > mRNA polyadenylation > Cleavage and Polyadenylation Specificity Factor (CPSF) complex > component Fip1
Lotus japonicus, MapMan bin assignment (MapMan store resource 543)

Identifier: 16.2.2.2.6
Parent bin: RNA processing > RNA modification > mRNA polyadenylation > Cleavage and Polyadenylation Specificity Factor (CPSF) complex

Genes assigned to this bin (1):
- lotjagi6g1v0205300
